Organism: Vulpes vulpes. Proteins placed by automatic annotation (unreviewed entries).

Sub-pathway: malonyl-CoA from acetyl-CoA
Step 1 of 1: acetyl-CoA carboxylase (EC 6.4.1.2). Genes: ACACA (A0A3Q7SA70)
  hydrogencarbonate + acetyl-CoA + ATP = malonyl-CoA + ADP + phosphate + H(+) [RHEA:11308]

Pathway: malonyl-CoA biosynthesis (lipid metabolism) in Vulpes vulpes.
